Organism: Wenjunlia vitaminophila. Proteins placed by automatic annotation (unreviewed entries).

Other members. Genes: lspA (AQ490_17175, A0A0T6LWP7)

Pathway: lipoprotein biosynthesis (signal peptide cleavage) (protein modification) in Wenjunlia vitaminophila.
